Heme O biosynthesis in Corynebacterium lowii

Class: Porphyrin-containing compound metabolism. Proteins placed by automatic annotation (unreviewed entries).

Sub-pathway: heme O from protoheme
Step 1 of 1: heme o synthase (EC 2.5.1.141). Genes: ctaB (Clow_01939, A0A0Q0YTU0)
  heme b + (2E,6E)-farnesyl diphosphate + H2O = Fe(II)-heme o + diphosphate [RHEA:28070]
